L-rhamnose metabolism in Litoreibacter roseus

Class: Carbohydrate metabolism. Proteins placed by automatic annotation (unreviewed entries).

Member: L-rhamnose mutarotase (EC 5.1.3.32). Genes: rhaM (KIN_35400, A0A6N6JJK9)
  alpha-L-rhamnose = beta-L-rhamnose [RHEA:25584]
